Carbohydrate-active enzymes of one genome, by CAZy family (locus or protein name [GenBank protein]).
Glycoside Hydrolases (GH) in 56 proteins; GlycosylTransferases (GT) in 42 proteins; Carbohydrate Esterases (CE) in 5 proteins; Carbohydrate-Binding Modules (CBM) in 8 proteins

GH1 (4): A610_4427 [ASQ69355.1]; A610_3485 [ASQ68426.1]; A610_1810 [ASQ66789.1]; A610_3276 [ASQ68221.1]
GH2 (3): A610_1946 [ASQ66925.1]; A610_342 [ASQ65348.1]; A610_3757 [ASQ68696.1]
GH3 (2): A610_1357 [ASQ66341.1]; A610_2684 [ASQ67649.1]
GH4 (4): A610_4388 (fragment) [ASQ69316.1]; A610_4389 (fragment) [ASQ69317.1]; A610_4844 [ASQ69745.1]; A610_2066 [ASQ67043.1]
GH8 (1): A610_4226 [ASQ69156.1]
GH13 (4): A610_1618 [ASQ66597.1]; A610_2448 [ASQ67418.1]; A610_5010 [ASQ69907.1]; A610_4275 [ASQ69204.1]
GH23 (5): A610_5207 [ASQ70100.1]; A610_1422 [ASQ66406.1]; A610_5162 [ASQ70055.1]; A610_3549 [ASQ68490.1]; A610_3140 [ASQ68095.1]
GH23+CBM50+CBM50 (1): A610_205 [ASQ65213.1]
GH24 (8): A610_2306 [ASQ67281.1]; A610_771 [ASQ65762.1]; A610_2230 [ASQ67207.1]; A610_1530 [ASQ66509.1]; A610_1877 [ASQ66856.1]; A610_5184 [ASQ70077.1]; A610_1137 [ASQ66123.1]; A610_1008 [ASQ65998.1]
GH25 (1): A610_2653 [ASQ67618.1]
GH31 (1): A610_4361 [ASQ69290.1]
GH32 (1): A610_2950 [ASQ67911.1]
GH37 (2): A610_1426 [ASQ66410.1]; A610_4214 [ASQ69144.1]
GH38 (1): A610_701 [ASQ65699.1]
GH63 (1): A610_3761 [ASQ68700.1]
GH65 (1): A610_1625 [ASQ66604.1]
GH73 (1): A610_1332 [ASQ66316.1]
GH77 (1): A610_4081 [ASQ69011.1]
GH102 (1): A610_3383 [ASQ68328.1]
GH103 (1): A610_3261 [ASQ68206.1]
GH104 (1): A610_2912 [ASQ67875.1]
GH186 (2): A610_1300 [ASQ66284.1]; A610_1698 [ASQ66677.1]
GHnc (5): A610_5363 [ASQ70248.1]; A610_3427 (fragment) [ASQ68369.1]; A610_4274 [ASQ69203.1]; A610_5405 [ASQ70290.1]; A610_1347 [ASQ66331.1]
GT1 (1): A610_1210 [ASQ66196.1]
GT2 (9): A610_4323 [ASQ69252.1]; A610_2587 [ASQ67552.1]; A610_1184 [ASQ66170.1]; A610_2795 [ASQ67759.1]; A610_2614 [ASQ67579.1]; A610_358 [ASQ65364.1]; A610_1301 [ASQ66285.1]; A610_2610 [ASQ67575.1]; A610_4228 [ASQ69158.1]
GT4 (7): A610_4331 [ASQ69260.1]; A610_5076 [ASQ69972.1]; A610_2599 [ASQ67564.1]; A610_2605 [ASQ67570.1]; A610_2612 [ASQ67577.1]; A610_2589 [ASQ67554.1]; A610_4336 [ASQ69265.1]
GT5 (1): A610_4096 [ASQ69026.1]
GT8 (2): A610_4334 [ASQ69263.1]; A610_4332 [ASQ69261.1]
GT9 (3): A610_4328 [ASQ69257.1]; A610_4337 [ASQ69266.1]; A610_4329 [ASQ69258.1]
GT19 (1): A610_174 [ASQ65188.1]
GT20 (1): A610_2370 [ASQ67343.1]
GT26 (1): A610_4503 [ASQ69425.1]
GT28 (1): A610_85 [ASQ65099.1]
GT30 (1): A610_4338 [ASQ69267.1]
GT35 (2): A610_4095 [ASQ69025.1]; A610_4082 [ASQ69012.1]
GT51 (4): A610_3890 [ASQ68827.1]; A610_4059 [ASQ68989.1]; A610_142 [ASQ65156.1]; A610_3101 [ASQ68056.1]
GT56 (1): A610_4501 [ASQ69423.1]
GT83 (1): A610_2798 [ASQ67762.1]
GT100 (1): A610_2591 [ASQ67556.1]
GT119 (2): A610_605 [ASQ65610.1]; A610_84 [ASQ65098.1]
GT120 (1): A610_4502 [ASQ69424.1]
GT121 (1): A610_4330 [ASQ69259.1]
GT122 (1): A610_2590 [ASQ67555.1]
CE4+GH153 (1): A610_1185 [ASQ66171.1]
CE8 (1): A610_742 [ASQ65733.1]
CE9 (2): A610_3817 [ASQ68756.1]; A610_645 [ASQ65643.1]
CE11 (1): A610_91 [ASQ65105.1]
CBM34+GH13 (1): A610_393 [ASQ65399.1]
CBM48+GH13 (2): A610_4098 [ASQ69028.1]; A610_4099 [ASQ69029.1]
CBM50 (4): A610_2191 [ASQ67168.1]; A610_3448 [ASQ68389.1]; A610_3310 [ASQ68255.1]; A610_3226 [ASQ68176.1]

Name of this entry: Escherichia coli NCCP15648.